Organism: Beta vulgaris subsp. vulgaris
Source: MapMan bin assignment (MapMan store resource 534)

Genes assigned to this bin (1):
- bv6_148740_tdqn

MapMan bin: Phytohormone action > jasmonic acid > biosynthesis > oxophytodienoate export protein (JASSY)
Identifier: 11.7.1.5
Parent bin: Phytohormone action > jasmonic acid > biosynthesis
